Peptidoglycan biosynthesis in Pelotomaculum schinkii

Class: Cell wall biogenesis. Proteins placed by automatic annotation (unreviewed entries).

Member: D-alanine--D-alanine ligase (EC 6.3.2.4). Genes: ddlB (Psch_00432, A0A4Y7RDP1), vanB (Psch_01355, A0A4Y7RGC4)
  2 D-alanine + ATP = D-alanyl-D-alanine + ADP + phosphate + H(+) [RHEA:11224]
Member: UDP-N-acetylmuramate dehydrogenase (EC 1.3.1.98). Genes: murB (Psch_02868, A0A4Y7RBX2)
  UDP-N-acetyl-alpha-D-muramate + NADP(+) = UDP-N-acetyl-3-O-(1-carboxyvinyl)-alpha-D-glucosamine + NADPH + H(+) [RHEA:12248]
Member: glutamate racemase (EC 5.1.1.3). Genes: murI (Psch_02283, A0A4Y7R8Y9)
  L-glutamate = D-glutamate [RHEA:12813]
Member: UDP-N-acetylmuramoyl-L-alanine--D-glutamate ligase (EC 6.3.2.9). Genes: murD (Psch_02872, A0A4Y7RAW6)
  UDP-N-acetyl-alpha-D-muramoyl-L-alanine + D-glutamate + ATP = UDP-N-acetyl-alpha-D-muramoyl-L-alanyl-D-glutamate + ADP + phosphate + H(+) [RHEA:16429]
Member: UDP-N-acetylglucosamine 1-carboxyvinyltransferase (EC 2.5.1.7). Genes: murAA_2 (Psch_03902, A0A4Y7R5P6), murAA_3 (Psch_03962, A0A4Y7R5V4), murAA_1 (Psch_02867, A0A4Y7RAK3)
  phosphoenolpyruvate + UDP-N-acetyl-alpha-D-glucosamine = UDP-N-acetyl-3-O-(1-carboxyvinyl)-alpha-D-glucosamine + phosphate [RHEA:18681]
Member: UDP-N-acetylmuramate--L-alanine ligase (EC 6.3.2.8). Genes: murC_2 (Psch_02869, A0A4Y7RA38)
  UDP-N-acetyl-alpha-D-muramate + L-alanine + ATP = UDP-N-acetyl-alpha-D-muramoyl-L-alanine + ADP + phosphate + H(+) [RHEA:23372]
Member: UDP-N-acetylmuramoyl-L-alanyl-D-glutamate--2,6-diaminopimelate ligase (EC 6.3.2.13). Genes: murE (Psch_02875, A0A4Y7RA58)
  UDP-N-acetyl-alpha-D-muramoyl-L-alanyl-D-glutamate + meso-2,6-diaminopimelate + ATP = UDP-N-acetyl-alpha-D-muramoyl-L-alanyl-gamma-D-glutamyl-meso-2,6-diaminopimelate + ADP + phosphate + H(+) [RHEA:23676]
Member: peptidoglycan glycosyltransferase (EC 2.4.99.28). Genes: ponA (Psch_02975, A0A4Y7RB46), pbpG (Psch_00483, A0A4Y7RD61), mrdB (Psch_00861, A0A4Y7REA1), pbpF (Psch_00803, A0A4Y7REM5)
  [GlcNAc-(1->4)-Mur2Ac(oyl-L-Ala-gamma-D-Glu-L-Lys-D-Ala-D-Ala)](n)-di-trans,octa-cis-undecaprenyl diphosphate + beta-D-GlcNAc-(1->4)-Mur2Ac(oyl-L-Ala-gamma-D-Glu-L-Lys-D-Ala-D-Ala)-di-trans,octa-cis-undecaprenyl diphosphate = [GlcNAc-(1->4)-Mur2Ac(oyl-L-Ala-gamma-D-Glu-L-Lys-D-Ala-D-Ala)](n+1)-di-trans,octa-cis-undecaprenyl diphosphate + di-trans,octa-cis-undecaprenyl diphosphate + H(+) [RHEA:23708]
Member: UDP-N-acetylmuramoyl-tripeptide--D-alanyl-D-alanine ligase (EC 6.3.2.10). Genes: murF (Psch_02874, A0A4Y7RAW0)
  D-alanyl-D-alanine + UDP-N-acetyl-alpha-D-muramoyl-L-alanyl-gamma-D-glutamyl-meso-2,6-diaminopimelate + ATP = UDP-N-acetyl-alpha-D-muramoyl-L-alanyl-gamma-D-glutamyl-meso-2,6-diaminopimeloyl-D-alanyl-D-alanine + ADP + phosphate + H(+) [RHEA:28374]
Member: phospho-N-acetylmuramoyl-pentapeptide-transferase (EC 2.7.8.13). Genes: mraY (Psch_02873, A0A4Y7RAK4)
  UDP-N-acetyl-alpha-D-muramoyl-L-alanyl-gamma-D-glutamyl-meso-2,6-diaminopimeloyl-D-alanyl-D-alanine + di-trans,octa-cis-undecaprenyl phosphate = di-trans,octa-cis-undecaprenyl diphospho-N-acetyl-alpha-D-muramoyl-L-alanyl-D-glutamyl-meso-2,6-diaminopimeloyl-D-alanyl-D-alanine + UMP [RHEA:28386]
Member: undecaprenyldiphospho-muramoylpentapeptide beta-N-acetylglucosaminyltransferase (EC 2.4.1.227). Genes: murG (Psch_02870, A0A4Y7RAR6)
  di-trans,octa-cis-undecaprenyl diphospho-N-acetyl-alpha-D-muramoyl-L-alanyl-D-glutamyl-meso-2,6-diaminopimeloyl-D-alanyl-D-alanine + UDP-N-acetyl-alpha-D-glucosamine = di-trans,octa-cis-undecaprenyl diphospho-[N-acetyl-alpha-D-glucosaminyl-(1->4)]-N-acetyl-alpha-D-muramoyl-L-alanyl-D-glutamyl-meso-2,6-diaminopimeloyl-D-alanyl-D-alanine + UDP + H(+) [RHEA:31227]
Member: lipid II isoglutaminyl synthase (glutamine-hydrolyzing) (EC 6.3.5.13); glutaminase (EC 3.5.1.2). Genes: gatD (Psch_02382, A0A4Y7R9L1)
  beta-D-GlcNAc-(1->4)-Mur2Ac(oyl-L-Ala-gamma-D-Glu-L-Lys-D-Ala-D-Ala)-di-trans,octa-cis-undecaprenyl diphosphate + L-glutamine + ATP + H2O = beta-D-GlcNAc-(1->4)-Mur2Ac(oyl-L-Ala-D-isoglutaminyl-L-Lys-D-Ala-D-Ala)-di-trans,octa-cis-undecaprenyl diphosphate + L-glutamate + ADP + phosphate + H(+) [RHEA:57928]
  L-glutamine + H2O = L-glutamate + NH4(+) [RHEA:15889]
Member: lipid II isoglutaminyl synthase (glutamine-hydrolyzing) (EC 6.3.5.13). Genes: murC_1 (Psch_02383, A0A4Y7R987)
  beta-D-GlcNAc-(1->4)-Mur2Ac(oyl-L-Ala-gamma-D-Glu-L-Lys-D-Ala-D-Ala)-di-trans,octa-cis-undecaprenyl diphosphate + L-glutamine + ATP + H2O = beta-D-GlcNAc-(1->4)-Mur2Ac(oyl-L-Ala-D-isoglutaminyl-L-Lys-D-Ala-D-Ala)-di-trans,octa-cis-undecaprenyl diphosphate + L-glutamate + ADP + phosphate + H(+) [RHEA:57928]
  beta-D-GlcNAc-(1->4)-Mur2Ac(oyl-L-Ala-gamma-D-O-P-Glu-L-Lys-D-Ala-D-Ala)-di-trans,octa-cis-undecaprenyl diphosphate + NH4(+) = beta-D-GlcNAc-(1->4)-Mur2Ac(oyl-L-Ala-D-isoglutaminyl-L-Lys-D-Ala-D-Ala)-di-trans,octa-cis-undecaprenyl diphosphate + phosphate + H(+) [RHEA:57932]
  beta-D-GlcNAc-(1->4)-Mur2Ac(oyl-L-Ala-gamma-D-Glu-L-Lys-D-Ala-D-Ala)-di-trans,octa-cis-undecaprenyl diphosphate + ATP = beta-D-GlcNAc-(1->4)-Mur2Ac(oyl-L-Ala-gamma-D-O-P-Glu-L-Lys-D-Ala-D-Ala)-di-trans,octa-cis-undecaprenyl diphosphate + ADP [RHEA:59488]
Other members. Genes: murJ (Psch_04019, A0A4Y7R6B6), ykuD_3 (Psch_03351, A0A4Y7R7H7), amj (Psch_03422, A0A4Y7R7Q3), dacB_2 (Psch_02886, A0A4Y7RA43), dacB_3 (Psch_03181, A0A4Y7RAW8), dacB_1 (Psch_00288, A0A4Y7RD54), dacF (Psch_00235, A0A4Y7RD82), ykuD_1 (Psch_00619, A0A4Y7RDI8), amj (Psch_01297, A0A4Y7RGB9), amj (Psch_01796, A0A4Y7RHG7), ykuD_2 (Psch_02014, A0A4Y7RI23)
